Pathway: Glycerophospholipid metabolism - Xanthomonas euroxanthea
KEGG pathway xeu00564
Organism: Xanthomonas euroxanthea (Prokaryotes > Bacteria > other Gammaproteobacteria > Xanthomonas)
The steps and any description are KEGG's general ones. This genome's genes are matched to them by orthology.
Class: Metabolism > Lipid metabolism

Phosphatidylcholine (PC) biosynthesis, PE => PC (module M00091, complete in this genome)
(1) Phosphatidylethanolamine => Phosphatidyl-N-methylethanolamine. S-Adenosyl-L-methionine + Phosphatidylethanolamine <=> S-Adenosyl-L-homocysteine + Phosphatidyl-N-methylethanolamine (R02056, EC 2.1.1.17). Catalysed by phosphatidylethanolamine/phosphatidyl-N-methylethanolamine N-methyltransferase: XSP_000036.
(2) Phosphatidyl-N-methylethanolamine => Phosphatidyl-N-dimethylethanolamine. S-Adenosyl-L-methionine + Phosphatidyl-N-methylethanolamine <=> S-Adenosyl-L-homocysteine + Phosphatidyl-N-dimethylethanolamine (R03424, EC 2.1.1.71). Catalysed by phosphatidylethanolamine/phosphatidyl-N-methylethanolamine N-methyltransferase: XSP_000036.
(3) Phosphatidyl-N-dimethylethanolamine => Phosphatidylcholine. S-Adenosyl-L-methionine + Phosphatidyl-N-dimethylethanolamine <=> S-Adenosyl-L-homocysteine + Phosphatidylcholine (R01320, EC 2.1.1.71). Catalysed by phosphatidylethanolamine/phosphatidyl-N-methylethanolamine N-methyltransferase: XSP_000036.

Phosphatidylethanolamine (PE) biosynthesis, PA => PS => PE (module M00093, complete in this genome)
(1) Phosphatidate => CDP-diacylglycerol. CTP + Phosphatidate <=> Diphosphate + CDP-diacylglycerol (R01799, EC 2.7.7.41). Catalysed by phosphatidate cytidylyltransferase: XSP_001449.
(2) CDP-diacylglycerol => Phosphatidylserine. CDP-diacylglycerol + L-Serine <=> CMP + Phosphatidylserine (R01800, EC 2.7.8.8). Catalysed by CDP-diacylglycerol---serine O-phosphatidyltransferase: XSP_002286, pssA (XSP_003402).
(3) Phosphatidylserine => Phosphatidylethanolamine. Phosphatidylserine <=> Phosphatidylethanolamine + CO2 (R02055, EC 4.1.1.65). Catalysed by phosphatidylserine decarboxylase: psd (XSP_002664).

Further reactions
1,2-Diacyl-sn-glycerol => Phosphatidate. ATP + 1,2-Diacyl-sn-glycerol <=> ADP + Phosphatidate (R02240, EC 2.7.1.107). Catalysed by diacylglycerol kinase (ATP): XSP_000842.
Phosphatidylcholine => Choline phosphate + 1,2-Diacyl-sn-glycerol. Phosphatidylcholine + H2O <=> 1,2-Diacyl-sn-glycerol + Choline phosphate (R01312, EC 3.1.4.3). Catalysed by phospholipase C: XSP_001007, XSP_003063.
Phosphatidylcholine => 1-Acyl-sn-glycero-3-phosphocholine. Phosphatidylcholine + H2O <=> 1-Acyl-sn-glycero-3-phosphocholine + Fatty acid (R01315, EC 3.1.1.4). Catalysed by phospholipase A1/A2: XSP_001500.
Phosphatidylcholine => 2-Acyl-sn-glycero-3-phosphocholine. Phosphatidylcholine + H2O <=> 2-Acyl-sn-glycero-3-phosphocholine + Fatty acid (R01316, EC 3.1.1.32). Catalysed by phospholipase A1/A2: XSP_001500.
sn-Glycero-3-phosphocholine => sn-Glycerol 3-phosphate + Choline. sn-Glycero-3-phosphocholine + H2O <=> Choline + sn-Glycerol 3-phosphate (R01030, EC 3.1.4.46). Catalysed by glycerophosphoryl diester phosphodiesterase: XSP_001161, XSP_004111.
sn-Glycerol 3-phosphate <=> Glycerone phosphate. sn-Glycerol 3-phosphate + NAD+ <=> Glycerone phosphate + NADH + H+ (R00842, EC 1.1.1.94). Catalysed by glycerol-3-phosphate dehydrogenase (NAD(P)+): XSP_000224.
1-Acyl-sn-glycerol 3-phosphate => Phosphatidate. Phosphatidate + CoA <=> 1-Acyl-sn-glycerol 3-phosphate + Acyl-CoA (R02241, EC 2.3.1.51). Catalysed by 1-acyl-sn-glycerol-3-phosphate acyltransferase: XSP_003879.
sn-Glycerol 3-phosphate <=> Glycerone phosphate. sn-Glycerol 3-phosphate + NADP+ <=> Glycerone phosphate + NADPH + H+ (R00844, EC 1.1.1.94). Catalysed by glycerol-3-phosphate dehydrogenase (NAD(P)+): XSP_000224.
sn-Glycerol 3-phosphate <=> Glycerone phosphate. sn-Glycerol 3-phosphate + FAD <=> Glycerone phosphate + FADH2 (R00848, EC 1.1.5.3). Catalysed by glycerol-3-phosphate dehydrogenase: glpD (XSP_000369).
sn-Glycerol 3-phosphate => 1-Acyl-sn-glycerol 3-phosphate. sn-Glycerol 3-phosphate + Acyl-CoA <=> 1-Acyl-sn-glycerol 3-phosphate + CoA (R00851, EC 2.3.1.15). Catalysed by glycerol-3-phosphate O-acyltransferase: plsB (XSP_004000).
Phosphatidylserine => 2-Acyl-sn-glycero-3-phosphoserine. Phosphatidylserine + H2O <=> 2-Acyl-sn-glycero-3-phosphoserine + Fatty acid (R04034, EC 3.1.1.32). Catalysed by phospholipase A1/A2: XSP_001500.
Phosphatidylethanolamine => Ethanolamine phosphate + 1,2-Diacyl-sn-glycerol. Phosphatidylethanolamine + H2O <=> 1,2-Diacyl-sn-glycerol + Ethanolamine phosphate (R02052, EC 3.1.4.3). Catalysed by phospholipase C: XSP_001007, XSP_003063.
Ethanolamine <=> Acetaldehyde. Ethanolamine <=> Acetaldehyde + Ammonia (R00749, EC 4.3.1.7). Catalysed by ethanolamine ammonia-lyase large subunit: XSP_002377; ethanolamine ammonia-lyase small subunit: eutC (XSP_002378).
Phosphatidylethanolamine => 1-Acyl-sn-glycero-3-phosphoethanolamine. Phosphatidylethanolamine + H2O <=> 1-Acyl-sn-glycero-3-phosphoethanolamine + Fatty acid (R02053, EC 3.1.1.4). Catalysed by phospholipase A1/A2: XSP_001500.
sn-Glycero-3-phosphoethanolamine => Ethanolamine + sn-Glycerol 3-phosphate. sn-Glycero-3-phosphoethanolamine + H2O <=> Ethanolamine + sn-Glycerol 3-phosphate (R01470, EC 3.1.4.46). Catalysed by glycerophosphoryl diester phosphodiesterase: XSP_001161, XSP_004111.
Phosphatidylethanolamine => 2-Acyl-sn-glycero-3-phosphoethanolamine. Phosphatidylethanolamine + H2O <=> 2-Acyl-sn-glycero-3-phosphoethanolamine + Fatty acid (R02054, EC 3.1.1.32). Catalysed by phospholipase A1/A2: XSP_001500.
CDP-diacylglycerol => Phosphatidylglycerophosphate. CDP-diacylglycerol + sn-Glycerol 3-phosphate <=> CMP + Phosphatidylglycerophosphate (R01801, EC 2.7.8.5). Catalysed by CDP-diacylglycerol---glycerol-3-phosphate 3-phosphatidyltransferase: pgsA (XSP_002231).
Phosphatidylglycerophosphate => Phosphatidylglycerol. Phosphatidylglycerophosphate + H2O <=> Phosphatidylglycerol + Orthophosphate (R02029, EC 3.1.3.27). Catalysed by phosphatidylglycerophosphatase C: XSP_000486.
Phosphatidylglycerol => 1,2-Diacyl-sn-glycerol + 1,2-Diacyl-sn-glycerol. Phosphatidylglycerol + H2O <=> 1,2-Diacyl-sn-glycerol + sn-Glycerol 3-phosphate (R02027, EC 3.1.4.3). Catalysed by phospholipase C: XSP_001007, XSP_003063.
Phosphatidylglycerol => Cardiolipin. 2 Phosphatidylglycerol <=> Cardiolipin + Glycerol (R07390, EC 2.7.8.-). Catalysed by cardiolipin synthase A/B: cls (XSP_000015), cls (XSP_003898), XSP_004047.
Phosphatidylglycerol => Cardiolipin. Phosphatidylglycerol + Phosphatidylethanolamine <=> Cardiolipin + Ethanolamine (R11062, EC 2.7.8.-). Catalysed by cardiolipin synthase C: XSP_002803.

Compounds on the reference map, across all species
Acyl-CoA; L-Serine; Acetaldehyde; sn-Glycerol 3-phosphate; Glycerone phosphate; Choline; Phosphatidylcholine; Ethanolamine; CDP-diacylglycerol; CDP-choline; Phosphatidylglycerol; Ethanolamine phosphate; Phosphatidylethanolamine; Phosphatidate; CDP-glycerol; CDP-ethanolamine; Choline phosphate; sn-Glycerol 1-phosphate; 1,2-Diacyl-sn-glycerol; sn-Glycero-3-phosphocholine; 1-Acyl-sn-glycerol 3-phosphate; 1-Phosphatidyl-D-myo-inositol; N-Methylethanolamine phosphate; sn-Glycero-3-phosphoethanolamine; Phosphatidyl-N-methylethanolamine; Acetylcholine; Phosphatidylserine; Acylglycerone phosphate; 1-Acylglycerophosphoinositol; L-Serine-phosphoethanolamine; Phosphatidylglycerophosphate; 2-Acyl-sn-glycerol 3-phosphate; 1-Acyl-sn-glycero-3-phosphocholine; 2-Acyl-sn-glycero-3-phosphocholine; Phosphatidyl-N-dimethylethanolamine; 1-Acyl-sn-glycero-3-phosphoethanolamine; 3-(O-Geranylgeranyl)-sn-glycerol 1-phosphate; 2,3-Bis-(O-geranylgeranyl)-sn-glycerol 1-phosphate; 2-Acyl-sn-glycero-3-phosphoethanolamine; 2-Acyl-sn-glycero-3-phosphoserine; Aminoacyl-phosphatidylglycerol; Cardiolipin; Triethanolamine; Diethanolamine; Phosphodimethylethanolamine; CDP-2,3-bis-(O-geranylgeranyl)-sn-glycerol; 1-Acyl-sn-glycero-3-phosphoserine; 1-Acyl-sn-glycero-3-phosphoglycerol; Monolysocardiolipin; Diacylglycerylhomoserine; Diacylglyceryl-N,N,N-trimethylhomoserine; 2,3-Bis-(O-geranylgeranyl)-sn-glycero-1-phospho-L-serine; 2,3-Bis-(O-phytanyl)-sn-glycerol 1-phosphate; Heptaprenylglyceryl phosphate; Heptaprenylglycerol; Diacetylheptaprenylglycerol

Modules complete in this genome
Phosphatidylcholine (PC) biosynthesis, PE => PC (M00091)
Phosphatidylethanolamine (PE) biosynthesis, PA => PS => PE (M00093)

Related pathways
Glycolysis / Gluconeogenesis; Glycine, serine and threonine metabolism; Glycerolipid metabolism; Inositol phosphate metabolism; Ether lipid metabolism; Pyruvate metabolism
